Organism: Spirodela polyrhiza
Source: MapMan bin assignment (MapMan store resource 545)

Genes assigned to this bin (1):
- spipo22g0028000

MapMan bin: RNA processing > RNA homeostasis > NGD No-Go Decay > Ribosome-associated Quality Control (RQC) complex > E3 ubiquitin ligase component LTN1
Identifier: 16.4.7.2.1
Parent bin: RNA processing > RNA homeostasis > NGD No-Go Decay > Ribosome-associated Quality Control (RQC) complex
